pyrimidine ribonucleotides interconversion

Organism: Zea mays NC350
Source: MaizeGDB_E2P2_NC350 E2P2 pathway table (computationally predicted pathway/genome database)

Identifier: PWY-5687
Synonyms: pyrimidine biosynthesis
Pathway class: Pyrimidine Nucleotide Biosynthesis
Linked pathways: UMP -> UMP biosynthesis I

Summary (from the reference record of this pathway):
General Background Pyrimidine and purine nucleotides represent fundamental compounds central to both primary metabolism and many aspects of secondary plant metabolism. Involved in many cellular processes, pyrimidines are considered of vital importance for growth, development and reproduction [PMID 16669783, 9576794]. The de novo biosynthesis of pyrimidine ribonucleotides gives rise to uridine-5'-phosphate (UMP) from which all other pyrimidines within the cell are derived. Further phosphotransfer and nucleotide modification reactions (illustrated in this pathway) convert the monophosphate to diphosphate and triphosphate nucleotides. UDP is of special importance as it serves as a glycosyl carrier in a plethora of reactions involved in many primary and secondary metabolism pathways. About This Pathway The pyrimidine nucleotide metabolism enclosing phosphotransfer and nucleotide modification routes appears to connect to a network of interacting metabolic pathways involved in growth and development which is not well understood [PMID 15561724]. The first enzyme of the pathway, uridylate kinase, catalyzes the phosphorylation of UMP to form UDP. The enzyme from plants catalyzes both the formation of UDP and CDP from their corresponding monophosphates, and was thus named UMP/CMP kinase [PMID 15604701]. The conserved glycine-rich sequence GGPG(S/A)GK, a hallmark for all eukaryotic monophosphokinases [PMID 17143579], has been found of significant importance for ATP binding and enzyme catalysis [PMID 1303803]. The next enzyme in the pathway, nucleoside diphosphate kinase (NDK), catalyzes a reaction in which the terminal phosphate of a nucleoside-triphosphate is transferred to a nucleoside-diphosphate - in this case, the transfer of a phosphate from ATP to UDP, forming UTP. The enzyme has a broad substrate specificity, and is involved in the biosynthesis of several nucleoside-triphosphates, including formation of CTP from CDP. In Arabidopsis thaliana the enzyme is encoded by a small gene family and has been demonstrated to mediate polar auxin transport in plants [PMID 15927941] and interact with other proteins conferring stress tolerance [PMID 12506203]. Interconversion between thymidine and cytidine nucleosides is made possible by the glutamine (or ammonia)-dependnet enzyme CTP synthetase.

Reaction steps:
1. 2 H2O + UTP => 2 H+ + 2 phosphate + UMP (EC 3.6.1.5; RXN-12199)
   enzyme: apyrase, encoded by Zm00036ab016180, Zm00036ab024040, Zm00036ab042570, Zm00036ab062130, Zm00036ab114850, Zm00036ab115900, Zm00036ab133800, Zm00036ab173360, Zm00036ab187400, Zm00036ab201240, Zm00036ab242610, Zm00036ab247000, Zm00036ab299030, Zm00036ab341050, Zm00036ab417140, Zm00036ab427360
   follows step 5
2. UDP + H2O => phosphate + UMP + H+ (EC 3.6.1.6; RXN-12197)
   no enzyme is linked to this step in the database
   follows step 3
3. ATP + UMP => ADP + UDP (EC 2.7.4.22, 2.7.4.14; RXN-12002)
   enzyme: UMP kinase, encoded by Zm00036ab086700, Zm00036ab144170, Zm00036ab263180, Zm00036ab373560
   follows step 1
4. H2O + UTP => H+ + phosphate + UDP (EC 3.6.1.15; RXN-12196)
   enzyme: nucleoside-triphosphate phosphatase, encoded by Zm00036ab002630, Zm00036ab018920, Zm00036ab042570, Zm00036ab242180, Zm00036ab402630, Zm00036ab402660
   follows step 5
5. ATP + UDP => ADP + UTP (EC 2.7.4.6; UDPKIN-RXN)
   enzyme: nucleoside-diphosphate kinase, encoded by Zm00036ab024120, Zm00036ab084440, Zm00036ab170910, Zm00036ab187980, Zm00036ab306970, Zm00036ab355720, Zm00036ab422480, Zm00036ab422650
   follows step 3
6. ATP + UTP + L-glutamine + H2O => 2 H+ + ADP + phosphate + CTP + L-glutamate (EC 6.3.4.2; CTPSYN-RXN)
   enzyme: CTP synthase (glutamine hydrolyzing), encoded by Zm00036ab118240, Zm00036ab141050, Zm00036ab162300, Zm00036ab166660, Zm00036ab305580, Zm00036ab354400, Zm00036ab369520, Zm00036ab370540
7. H2O + CTP => H+ + phosphate + CDP (EC 3.6.1.15; RXN-12195)
   enzyme: nucleoside-triphosphate phosphatase, encoded by Zm00036ab002630, Zm00036ab018920, Zm00036ab042570, Zm00036ab242180, Zm00036ab402630, Zm00036ab402660
8. ADP + CTP => ATP + CDP (EC 2.7.4.6; CDPKIN-RXN)
   enzyme: nucleoside-diphosphate kinase, encoded by Zm00036ab024120, Zm00036ab084440, Zm00036ab170910, Zm00036ab187980, Zm00036ab306970, Zm00036ab355720, Zm00036ab422480, Zm00036ab422650
   follows step 6
9. CDP + H2O => phosphate + CMP + H+ (EC 3.6.1.6; RXN-12198)
   enzyme: nucleoside diphosphate phosphatase, encoded by Zm00036ab018920, Zm00036ab299030
   follows step 7, 11
10. 2 H2O + CTP => 2 H+ + 2 phosphate + CMP (EC 3.6.1.5; RXN-12200)
   enzyme: apyrase, encoded by Zm00036ab016180, Zm00036ab024040, Zm00036ab042570, Zm00036ab062130, Zm00036ab114850, Zm00036ab115900, Zm00036ab133800, Zm00036ab173360, Zm00036ab187400, Zm00036ab201240, Zm00036ab242610, Zm00036ab247000, Zm00036ab299030, Zm00036ab341050, Zm00036ab417140, Zm00036ab427360
   follows step 6
11. ATP + CMP <=> ADP + CDP (EC 2.7.4.14, 2.7.4.25; RXN-11832)
   enzyme: UMP/CMP kinase, encoded by Zm00036ab198780, Zm00036ab263180, Zm00036ab277200, Zm00036ab431470
   follows step 9

Genes (44): Zm00036ab016180, Zm00036ab024040, Zm00036ab042570, Zm00036ab062130, Zm00036ab114850, Zm00036ab115900, Zm00036ab133800, Zm00036ab173360, Zm00036ab187400, Zm00036ab201240, Zm00036ab242610, Zm00036ab247000, Zm00036ab299030, Zm00036ab341050, Zm00036ab417140, Zm00036ab427360, Zm00036ab086700, Zm00036ab144170, Zm00036ab263180, Zm00036ab373560, Zm00036ab002630, Zm00036ab018920, Zm00036ab242180, Zm00036ab402630, Zm00036ab402660, Zm00036ab024120, Zm00036ab084440, Zm00036ab170910, Zm00036ab187980, Zm00036ab306970, Zm00036ab355720, Zm00036ab422480, Zm00036ab422650, Zm00036ab118240, Zm00036ab141050, Zm00036ab162300, Zm00036ab166660, Zm00036ab305580, Zm00036ab354400, Zm00036ab369520, Zm00036ab370540, Zm00036ab198780, Zm00036ab277200, Zm00036ab431470
